glucose and glucose-1-phosphate degradation

Organism: Zea mays Tzi8
Source: MaizeGDB_E2P2_Tzi8 E2P2 pathway table (computationally predicted pathway/genome database)

Identifier: GLUCOSE1PMETAB-PWY
Pathway class: Sugar Degradation
Linked pathways: α-D-glucopyranose 1-phosphate -> glycogen degradation I -> D-galactose degradation I (Leloir pathway)
Evidence in the reference record: experimental

Summary (from the reference record of this pathway):
General Background

It is well known that Escherichia coli can use glucose as a sole source of carbon and energy. The D isomer of glucose is widely found in nature and the β-D-glucopyranose anomer is predominant in aqueous solution [Franks87]. Exogenous β-D-glucopyranose enters the cell through outer membrane porins and is then actively transported into the cell via the inner membrane phosphotransferase system (PTS) which transforms it into β-D-glucose 6-phosphate as it crosses the cell membrane. β-D-glucose 6-phosphate is also produced biosynthetically during gluconeogenesis. β-D-glucose 6-phosphate is one of the basic precursor metabolites for biosynthetic pathways. It is also a substrate for the central degradative pathways glycolysis and the pentose phosphate cycle.

Escherichia coli can also grow on exogenously supplied glucose-1-phosphate (minimal medium containing glucose 1-phosphate) as sole carbon source [PMID 1648777]. Endogenous α-D-glucopyranose 1-phosphate is an intermediate in the metabolism of glycogen and D-galactose. It is a building block for the sugar nucleotide UDP-α-D-glucose, which is used in some biosynthetic pathways. Reviewed by Mayer, C. and W. Boos in [ECOSAL] (see below).

About This Pathway

The dashed line connecting D-glucose with β-D-glucopyranose is meant to show that the pathway is possible, but incompletely defined. The anomeric form (α or β) of the D-glucose product of EC 3.1.3.10 is not specified by the EC and it was not found in the literature for the indicated phosphatases. However, if α-D-glucopyranose is produced, it may either spontaneously convert to β-D-glucopyranose, or Escherichia coli aldose-1-epimerase (mutarotase, EC 5.1.3.3) could convert it to β-D-glucopyranose [PMID 7966338] and in [PMID 4711601].

Substrates β-D-glucopyranose and α-D-glucopyranose 1-phosphate may be derived from exogenous sources, or endogenously produced, as indicated by the input pathway links. In general, the ability to utilize sugars and their modes of utilization are strain-dependent in Escherichia coli.

Exogenous β-D-glucopyranose uptake via the PTS curbs the utilization of other exogenous sugars, which is known as the glucose effect. This effect is lost if β-D-glucopyranose becomes limiting. Under these conditions β-D-glucopyranose can also enter the cell without phosphorylation, via outer membrane porins and the Mgl ABC transporter (not shown).

Endogenous β-D-glucopyranose can be produced by pathways for the degradation of glucose-containing disaccharides such as maltose (see pathway glycogen degradation I) α,α-trehalose, α-lactose and melibiose, as shown in the pathway links. In contrast to exogenous β-D-glucopyranose which is phosphorylated by the PTS, endogenous β-D-glucopyranose is phosphorylated by glucokinase before entering central metabolism, as shown in the pathway links (in [PMID 9023215]). More recently, a role for glucokinase and glucose in a complex regulatory mechanism for maltose utilization involving Glk, MalT, Mlc and PtsG has been proposed [PMID 19028900].

It is possible that high levels of β-D-glucopyranose could accumulate inside the cell under certain conditions. It has been shown that the maltose acetyltransferase product of gene maa efficiently acetylates both maltose and β-D-glucopyranose (not shown). Evidence suggests that acetylation could be a detoxification mechanism in which acetylated β-D-glucopyranose diffuses from the cell [PMID 7012137, 1856235].

There is evidence that β-D-glucopyranose can be oxidized to D-glucono-1,5-lactone (glucono-δ-lactone) by inner membrane glucose dehydrogenase. However, the fate of the D-glucono-1,5-lactone remains unclear. It has been reported that membrane vesicles from glucose-grown Escherichia coli oxidized glucose to gluconate in the presence of pyrroloquinoline quinone, a cofactor for glucose dehydrogenase [PMID 3926746]. A gluconolactonase (EC 3.1.1.17) has been partially characterized in Escherichia coli, but its D-gluconate product was not specifically identified [PMID 4625870] and no gene encoding this enzyme has been identified. D-gluconate can be degraded by a glucose utilization pathway that was described early [PMID 14882337], as shown in the pathway link. In addition, more recent work suggested possible excretion of D-gluconate although this compound was not specifically identified [PMID 20215780].

α-D-glucopyranose 1-phosphate is reversibly converted by phosphoglucomutase to α-D-glucose 6-phosphate. α-D-glucopyranose 1-phosphate is used in glycogen biosynthesis (see glycogen biosynthesis I (from ADP-D-Glucose)) and is produced during glycogen degradation (see glycogen degradation I). α-D-glucose 6-phosphate may spontaneously convert to β-D-glucose 6-phosphate in the physiological pH range [PMID 14275652]. In addition, a glucose-6-phosphate 1-epimerase had been identified in Escherichia coli ATCC 9637 that could catalyze this production of β-D-glucose 6-phosphate.

Several phosphatases may catalyze the production of D-glucose (anomeric form unspecified) from α-D-glucopyranose 1-phosphate. The product of gene agp is a periplasmic enzyme that scavenges glucose and allows Escherichia coli to grow with glucose-1-phosphate as sole carbon source [PMID 1648777] and in [PMID 12782623].

Reviewed in Mayer, C. and W. Boos (2005) "Hexose/Pentose and Hexitol/Pentitol Metabolism." EcoSal module 3.4.1 [ECOSAL].

Reactions in order:
1. H2O + α-D-glucopyranose 1-phosphate => phosphate + D-glucopyranose (EC 3.1.3.10; GLUCOSE-1-PHOSPHAT-RXN; location: periplasm (sensu Gram-negative Bacteria), cytosol)
   no enzyme is linked to this step in the database
2. a ubiquinone [inner membrane (sensu Gram-negative Bacteria)] + D-glucopyranose [out] => a ubiquinol [inner membrane (sensu Gram-negative Bacteria)] + D-glucono-1,5-lactone [out] (EC 1.1.5.2; RXN0-6373; location: inner membrane (sensu Gram-negative Bacteria))
   enzyme: quinoprotein glucose dehydrogenase (PQQ, quinone), encoded by Zm00042ab054980, Zm00042ab316230
3. D-glucono-1,5-lactone + H2O => H+ + D-gluconate (EC 3.1.1.17; GLUCONOLACT-RXN; spontaneous)
   enzyme: gluconolactonase, encoded by Zm00042ab438030
4. D-glucopyranose + ATP => D-glucopyranose 6-phosphate + ADP + H+ (EC 2.7.1.1, 2.7.1.2; GLUCOKIN-RXN)
   enzyme: hexokinase, encoded by Zm00042ab077900, Zm00042ab115790, Zm00042ab124310, Zm00042ab146080, Zm00042ab158640, Zm00042ab159520, Zm00042ab296620, Zm00042ab298390, Zm00042ab306950, Zm00042ab370060, Zm00042ab380130, Zm00042ab400380, Zm00042ab447720
   follows step 1
5. α-D-glucopyranose 1-phosphate <=> D-glucopyranose 6-phosphate (EC 5.4.2.2; PHOSPHOGLUCMUT-RXN)
   enzyme: phosphoglucomutase (alpha-D-glucose-1,6-bisphosphate-dependent), encoded by Zm00042ab056530, Zm00042ab165020, Zm00042ab225730, Zm00042ab287270, Zm00042ab287320, Zm00042ab287330, Zm00042ab287400, Zm00042ab320550, Zm00042ab323890, Zm00042ab458760

Genes (26): Zm00042ab054980, Zm00042ab316230, Zm00042ab438030, Zm00042ab077900, Zm00042ab115790, Zm00042ab124310, Zm00042ab146080, Zm00042ab158640, Zm00042ab159520, Zm00042ab296620, Zm00042ab298390, Zm00042ab306950, Zm00042ab370060, Zm00042ab380130, Zm00042ab400380, Zm00042ab447720, Zm00042ab056530, Zm00042ab165020, Zm00042ab225730, Zm00042ab287270, Zm00042ab287320, Zm00042ab287330, Zm00042ab287400, Zm00042ab320550, Zm00042ab323890, Zm00042ab458760
